AGORA2 Shigella sonnei FDAARGOS 128: Inositol phosphate metabolism
Organism: Shigella sonnei FDAARGOS 128
3 reactions and 1 gene.

- Water + 1D-myo-inositol 1-phosphate(2-) -> myo-inositol + hydrogenphosphate in the cytosol. Myo-Inositol 1-Phosphatase (EC 3.1.3.25), encoded by Shigella_sonnei_FDAARGOS_128__.RAST.CDS.884.
- Water + 1D-myo-inositol 3-phosphate(2-) -> myo-inositol + hydrogenphosphate in the cytosol. Myo-Inositol 3-Phosphatase (EC 3.1.3.25), encoded by Shigella_sonnei_FDAARGOS_128__.RAST.CDS.884.
- Water + 1D-myo-inositol 4-phosphate(2-) -> myo-inositol + hydrogenphosphate in the cytosol. Myo-Inositol 4-Phosphatase (EC 3.1.3.25), encoded by Shigella_sonnei_FDAARGOS_128__.RAST.CDS.884.